One subsystem of EMBL GEMs Carnobacterium pleistocenium FTR1, a genome-scale metabolic model of Carnobacterium pleistocenium FTR1: 3 reactions and 1 gene.
The model file names no subsystems; reactions are grouped by the subsystem or pathway that their identifiers have in BiGG, VMH, KEGG or MetaCyc, so a group may be only a fragment of its pathway.

1. Butyrate kinase, EC 2.7.2.7
   ATP + Butyrate (n-C4:0) → ADP + Butanoyl phosphate  (cytosol)

2. Phosphate butyryltransferase, EC 2.3.1.19
   Butanoyl-CoA + Phosphate ⇌ Coenzyme A + Butanoyl phosphate  (cytosol)
   Genes: WP_035051556.1

3. HCO3 equilibration reaction, EC 4.2.1.1
   CO2 + H2O ⇌ H+ + Bicarbonate  (cytosol)
   Genes: none (spontaneous)

Subsystem: Butanoate metabolism